Lysine metabolism in Streptococcus parasanguinis ERR2221190
Subsystem of AGORA2 Streptococcus parasanguinis ERR2221190, a genome-scale metabolic model of Streptococcus parasanguinis ERR2221190, version 2.01. It holds 7 reactions and 3 genes.

reaction | equation | compartment | EC | gene rule | PMID
ACEDIPIT: Acetyl-L,L-diaminopimelate aminotransferase | 2-Oxoglutarate + N6-Acetyl-LL-2,6-diaminoheptanedioate <-> N Acetyl L 2 amino 6 oxopimelate + L-glutamate | cytosol | 2.6.1.- | ERR2221190.contigs.RAST.CDS.982 | -
DAPDAi: N-acetyl-L,L-diaminopimelate deacetylase irreversible | H2O + N6-Acetyl-LL-2,6-diaminoheptanedioate -> LL-2,6-Diaminoheptanedioate + Acetate | cytosol | - | ERR2221190.contigs.RAST.CDS.873 | -
DAPDC: diaminopimelate decarboxylase | meso-2,6-Diaminoheptanedioate + H+ -> CO2 + L-lysine | cytosol | 4.1.1.20 | ERR2221190.contigs.RAST.CDS.1108 | -
DHDPS: dihydrodipicolinate synthase | L-Aspartate 4-semialdehyde + Pyruvate -> 2,3-Dihydrodipicolinate + 2 H2O + H+ | cytosol | 4.3.3.7 | - | -
DHDPRy: dihydrodipicolinate reductase (NADPH) | 2,3-Dihydrodipicolinate + H+ + NADPH -> NADP+ + 2,3,4,5-Tetrahydrodipicolinate | cytosol | 1.3.1.26 | - | -
L2A6OD2s: 2,3,4,5-Tetrahydrodipicolinate conversion to L-2-Amino-6-oxopimelate (spontaneous) | H2O + H+ + 2,3,4,5-Tetrahydrodipicolinate -> L-2-Amino-6-oxopimelate | cytosol | - | - | -
L2A6ODs: L-2-Amino-6-oxopimelate conversion to 2,3,4,5-Tetrahydrodipicolinate (spontaneous) | L-2-Amino-6-oxopimelate -> H2O + H+ + 2,3,4,5-Tetrahydrodipicolinate | cytosol | - | - | -